# Ascorbate and aldarate metabolism - Streptomyces nojiriensis
KEGG pathway snf00053
Organism: Streptomyces nojiriensis (Prokaryotes > Bacteria > Actinomycetota > Streptomyces)
Genes are placed on KEGG's reference pathway by orthology. The organism may not use every step.
Only part of this genome's gene assignments is listed here.
Class: Metabolism > Carbohydrate metabolism

[Reactions]
UDP-glucose => UDP-glucuronate. UDP-glucose + H2O + 2 NAD+ <=> UDP-glucuronate + 2 NADH + 2 H+ (R00286, EC 1.1.1.22). Catalysed by UDPglucose 6-dehydrogenase: rkpK_1 (JYK04_00235), rkpK_2 (JYK04_03628).
L-Gulonate <=> L-Gulono-1,4-lactone. L-Gulono-1,4-lactone + H2O <=> L-Gulonate (R02933, EC 3.1.1.17). Catalysed by gluconolactonase: gnl (JYK04_04278).
D-Glucuronolactone <=> D-Glucarate. D-Glucuronolactone + NAD+ + 2 H2O <=> D-Glucarate + NADH + H+ (R02957, EC 1.2.1.3). Catalysed by aldehyde dehydrogenase (NAD+): ald_1 (JYK04_01550), ald_2 (JYK04_02367), geoB (JYK04_03030), yfmT (JYK04_04802), aldA (JYK04_05284).
2,5-Dioxopentanoate <=> 2-Oxoglutarate. 2,5-Dioxopentanoate + NADP+ + H2O <=> 2-Oxoglutarate + NADPH + H+ (R00264, EC 1.2.1.3). Catalysed by aldehyde dehydrogenase (NAD+): ald_1, ald_2, geoB, yfmT, aldA.
